Pyridoxal 5'-phosphate biosynthesis in Heliorestis acidaminivorans

Class: Cofactor biosynthesis. Proteins placed by automatic annotation (unreviewed entries).

Member: pyridoxal 5'-phosphate synthase (glutamine hydrolyzing) (EC 4.3.3.6). Genes: pdxS (F9B85_06210, A0A6I0F656)
  aldehydo-D-ribose 5-phosphate + D-glyceraldehyde 3-phosphate + L-glutamine = pyridoxal 5'-phosphate + L-glutamate + phosphate + 3 H2O + H(+) [RHEA:31507]
Member: pyridoxal 5'-phosphate synthase (glutamine hydrolyzing) (EC 4.3.3.6); glutaminase (EC 3.5.1.2). Genes: pdxT (F9B85_06215, A0A6I0EUA7)
  aldehydo-D-ribose 5-phosphate + D-glyceraldehyde 3-phosphate + L-glutamine = pyridoxal 5'-phosphate + L-glutamate + phosphate + 3 H2O + H(+) [RHEA:31507]
  L-glutamine + H2O = L-glutamate + NH4(+) [RHEA:15889]
